Transport in synthetic bacterium JCVI-Syn3A
Subsystem of mmsyn_V5_bmb_sw_exnh3_20 (SystemsBioinformatics/ecmtool), a genome-scale metabolic model of synthetic bacterium JCVI-Syn3A. It holds 36 reactions and 36 genes.
The model file names no subsystems; reactions are grouped by the subsystem or pathway that their identifiers have in BiGG, VMH, KEGG or MetaCyc, so a group may be only a fragment of its pathway.

- ATP [cytosol] + H2O [cytosol] + 3 H+ [cytosol] => ADP [cytosol] + 4 H+ [extracellular space] + Phosphate [cytosol]. ATPase, encoded by MMSYN1_0789 and MMSYN1_0790 and MMSYN1_0791 and MMSYN1_0792 and MMSYN1_0793 and MMSYN1_0794 and MMSYN1_0795 and MMSYN1_0796.
- D-Glucose [extracellular space] + Phosphoenolpyruvate [cytosol] => D-Glucose 6-phosphate [cytosol] + Pyruvate [cytosol]. D-glucose transport via PEP:Pyr PTS, encoded by MMSYN1_0233 and MMSYN1_0694 and MMSYN1_0234 and MMSYN1_0779.
- Acetate [cytosol] + H+ [cytosol] => Acetate [extracellular space] + H+ [extracellular space]. ACt, no gene assigned.
- fatty acid [extracellular space] => fatty acid [cytosol]. FAt, no gene assigned.
- cholesterol [extracellular space] => cholesterol [cytosol]. CHOLt, no gene assigned.
- triacylglycerol [extracellular space] => triacylglycerol [cytosol]. TAGt, no gene assigned.
- ATP [cytosol] + H2O [cytosol] + riboflavin [extracellular space] => ADP [cytosol] + H+ [cytosol] + Phosphate [cytosol] + Riboflavin [cytosol]. RIBFLVabc, encoded by MMSYN1_0641 and MMSYN1_0642 and MMSYN1_0643 and MMSYN1_0877.
- ATP [cytosol] + H2O [cytosol] + pyridoxal phosphate [extracellular space] => ADP [cytosol] + H+ [cytosol] + Phosphate [cytosol] + pyridoxal phosphate [cytosol]. P5Pabc, encoded by MMSYN1_0641 and MMSYN1_0642 and MMSYN1_0643 and MMSYN1_0345.
- 5-formyltetrahydrofolate [extracellular space] + ATP [cytosol] + H2O [cytosol] => 5-Formyltetrahydrofolate [cytosol] + ADP [cytosol] + H+ [cytosol] + Phosphate [cytosol]. 5FTHFabc, encoded by MMSYN1_0641 and MMSYN1_0642 and MMSYN1_0643 and MMSYN1_0822.
- ATP [cytosol] + CoA [extracellular space] + H2O [cytosol] => ADP [cytosol] + CoA [cytosol] + H+ [cytosol] + Phosphate [cytosol]. COAabc, encoded by MMSYN1_0641 and MMSYN1_0642 and MMSYN1_0643 and MMSYN1_0836.
- ATP [cytosol] + H2O [cytosol] + thiamin diphosphate [extracellular space] => ADP [cytosol] + H+ [cytosol] + Phosphate [cytosol] + thiamin diphosphate [cytosol]. THMPPabc, encoded by MMSYN1_0706 and MMSYN1_0707 and MMSYN1_0708.
- ATP [cytosol] + H2O [cytosol] + spermine [extracellular space] => ADP [cytosol] + H+ [cytosol] + Phosphate [cytosol] + spermine [cytosol]. SPRMabc, encoded by MMSYN1_0195 and MMSYN1_0196 and MMSYN1_0197.
- ATP [cytosol] + Deoxycytidine [extracellular space] + H2O [cytosol] => ADP [cytosol] + Deoxycytidine [cytosol] + H+ [cytosol] + Phosphate [cytosol]. DCYTabc, encoded by MMSYN1_0008 and MMSYN1_0009 and MMSYN1_0010 and MMSYN1_0011.
- ATP [cytosol] + Deoxyuridine [extracellular space] + H2O [cytosol] => ADP [cytosol] + Deoxyuridine [cytosol] + H+ [cytosol] + Phosphate [cytosol]. DURIabc, encoded by MMSYN1_0008 and MMSYN1_0009 and MMSYN1_0010 and MMSYN1_0011.
- ATP [cytosol] + H2O [cytosol] + Thymidine [extracellular space] => ADP [cytosol] + H+ [cytosol] + Phosphate [cytosol] + Thymidine [cytosol]. THMDabc, encoded by MMSYN1_0008 and MMSYN1_0009 and MMSYN1_0010 and MMSYN1_0011.
- Adenosine [extracellular space] + ATP [cytosol] + H2O [cytosol] => Adenosine [cytosol] + ADP [cytosol] + H+ [cytosol] + Phosphate [cytosol]. ADNabc, encoded by MMSYN1_0008 and MMSYN1_0009 and MMSYN1_0010 and MMSYN1_0011.
- ATP [cytosol] + Deoxyadenosine [extracellular space] + H2O [cytosol] => ADP [cytosol] + Deoxyadenosine [cytosol] + H+ [cytosol] + Phosphate [cytosol]. DADNabc, encoded by MMSYN1_0008 and MMSYN1_0009 and MMSYN1_0010 and MMSYN1_0011.
- ATP [cytosol] + Guanosine [extracellular space] + H2O [cytosol] => ADP [cytosol] + Guanosine [cytosol] + H+ [cytosol] + Phosphate [cytosol]. GSNabc, encoded by MMSYN1_0008 and MMSYN1_0009 and MMSYN1_0010 and MMSYN1_0011.
- ATP [cytosol] + Deoxyguanosine [extracellular space] + H2O [cytosol] => ADP [cytosol] + Deoxyguanosine [cytosol] + H+ [cytosol] + Phosphate [cytosol]. DGSNabc, encoded by MMSYN1_0008 and MMSYN1_0009 and MMSYN1_0010 and MMSYN1_0011.
- H+ [extracellular space] + Uracil [extracellular space] => H+ [cytosol] + Uracil [cytosol]. Uracil transport in via proton symport, no gene assigned.
- ATP [cytosol] + H2O [cytosol] + Magnesium [extracellular space] => ADP [cytosol] + H+ [cytosol] + Magnesium [cytosol] + Phosphate [cytosol]. Magnesium transport via ABC system (EC 3.6.3.2), encoded by MMSYN1_0787.
- Chloride [extracellular space] => Chloride [cytosol]. CLt, no gene assigned.
- ATP [cytosol] + H2O [cytosol] + Phosphate [extracellular space] => ADP [cytosol] + H+ [cytosol] + 2 Phosphate [cytosol]. Phosphate transport via ABC system (EC 3.6.3.27), encoded by MMSYN1_0425 and MMSYN1_0426 and MMSYN1_0427.
- L-Aspartate [extracellular space] + 2 H+ [extracellular space] => L-Aspartate [cytosol] + 2 H+ [cytosol]. ASPt2pr, encoded by MMSYN1_0886.
- L-Glutamate [extracellular space] + 2 H+ [extracellular space] => L-Glutamate [cytosol] + 2 H+ [cytosol]. GLUt2pr, encoded by MMSYN1_0886.
- H+ [extracellular space] + L-Isoleucine [extracellular space] => H+ [cytosol] + L-Isoleucine [cytosol]. ISOt2r, encoded by MMSYN1_0876 or MMSYN1_0878.
- L-Asparagine [extracellular space] + H+ [extracellular space] => L-Asparagine [cytosol] + H+ [cytosol]. L asparagine reversible transport via proton symport, encoded by MMSYN1_0876 or MMSYN1_0878.
- H+ [extracellular space] + L-Leucine [extracellular space] => H+ [cytosol] + L-Leucine [cytosol]. L leucine reversible transport via proton symport, encoded by MMSYN1_0876 or MMSYN1_0878.
- H+ [extracellular space] + L-Histidine [extracellular space] => H+ [cytosol] + L-Histidine [cytosol]. L histidine reversible transport via proton symport, encoded by MMSYN1_0876 or MMSYN1_0878.
- H+ [extracellular space] + L-Phenylalanine [extracellular space] => H+ [cytosol] + L-Phenylalanine [cytosol]. L phenylalanine reversible transport via proton symport, encoded by MMSYN1_0876 or MMSYN1_0878.
- H+ [extracellular space] + L-Threonine [extracellular space] => H+ [cytosol] + L-Threonine [cytosol]. L threonine reversible transport via proton symport, encoded by MMSYN1_0876 or MMSYN1_0878.
- H+ [extracellular space] + L-Tryptophan [extracellular space] => H+ [cytosol] + L-Tryptophan [cytosol]. L tryptophan reversible transport via proton symport, encoded by MMSYN1_0876 or MMSYN1_0878.
- H+ [extracellular space] + L-Tyrosine [extracellular space] => H+ [cytosol] + L-Tyrosine [cytosol]. L tyrosine reversible transport via proton symport, encoded by MMSYN1_0876 or MMSYN1_0878.
- H+ [extracellular space] + L-Valine [extracellular space] => H+ [cytosol] + L-Valine [cytosol]. L valine reversible transport via proton symport, encoded by MMSYN1_0876 or MMSYN1_0878.
- H+ [extracellular space] + L-Serine [extracellular space] => H+ [cytosol] + L-Serine [cytosol]. L serine reversible transport via proton symport, encoded by MMSYN1_0876 or MMSYN1_0878.
- NH3 [extracellular space] <=> NH3 [cytosol]. NH3t, no gene assigned.

Genes: MMSYN1_0789, MMSYN1_0790, MMSYN1_0791, MMSYN1_0792, MMSYN1_0793, MMSYN1_0794, MMSYN1_0795, MMSYN1_0796, MMSYN1_0233, MMSYN1_0694, MMSYN1_0234, MMSYN1_0779, MMSYN1_0641, MMSYN1_0642, MMSYN1_0643, MMSYN1_0877, MMSYN1_0345, MMSYN1_0822, MMSYN1_0836, MMSYN1_0706, MMSYN1_0707, MMSYN1_0708, MMSYN1_0195, MMSYN1_0196, MMSYN1_0197, MMSYN1_0008, MMSYN1_0009, MMSYN1_0010, MMSYN1_0011, MMSYN1_0787, MMSYN1_0425, MMSYN1_0426, MMSYN1_0427, MMSYN1_0886, MMSYN1_0876, MMSYN1_0878